# RNA polymerase - Acinetobacter tibetensis
KEGG pathway atz03020
Organism: Acinetobacter tibetensis (Prokaryotes > Bacteria > other Gammaproteobacteria > Acinetobacter)
Projected from a reference pathway through KEGG orthologs, so not all of it need apply to this organism.
Class: Genetic Information Processing > Transcription

Genes
- rpoB (M5E07_14840): DNA-directed RNA polymerase subunit beta [K03043; EC 2.7.7.6]
- rpoC (M5E07_14835): DNA-directed RNA polymerase subunit beta' [K03046; EC 2.7.7.6]
- rpoA (M5E07_01865): DNA-directed RNA polymerase subunit alpha [K03040; EC 2.7.7.6]
- rpoZ (M5E07_01315): DNA-directed RNA polymerase subunit omega [K03060; EC 2.7.7.6]
